# Carubv10023773m.g targets

Organism: Capsella rubella
Source: PlantRegMap
Method: promoter motif matches that lie in conserved elements or pass the FunTFBS conservation filter

Targets with a functional binding site (FunTFBS) (53):
Carubv10024015m.g, Carubv10021349m.g, Carubv10027550m.g, Carubv10023845m.g, Carubv10020240m.g, Carubv10026684m.g, Carubv10020945m.g, Carubv10013141m.g, Carubv10013377m.g, Carubv10024993m.g, Carubv10025748m.g, Carubv10024009m.g, Carubv10007408m.g, Carubv10003684m.g, Carubv10023152m.g, Carubv10015779m.g, Carubv10001105m.g, Carubv10016892m.g, Carubv10010385m.g, Carubv10028591m.g, Carubv10024932m.g, Carubv10014793m.g, Carubv10016259m.g, Carubv10003772m.g, Carubv10014492m.g,
Carubv10018354m.g, Carubv10007726m.g, Carubv10012446m.g, Carubv10023795m.g, Carubv10015328m.g, Carubv10027970m.g, Carubv10005314m.g, Carubv10010233m.g, Carubv10026930m.g, Carubv10015406m.g, Carubv10012430m.g, Carubv10026624m.g, Carubv10016472m.g, Carubv10006936m.g, Carubv10016932m.g, Carubv10011676m.g, Carubv10027752m.g, Carubv10023109m.g, Carubv10006344m.g, Carubv10007491m.g, Carubv10005158m.g, Carubv10004638m.g, Carubv10002090m.g, Carubv10011741m.g, Carubv10008811m.g,
Carubv10018393m.g, Carubv10022206m.g, Carubv10006798m.g

Targets with a motif in a conserved element (133):
Carubv10000294m.g, Carubv10000370m.g, Carubv10000454m.g, Carubv10000659m.g, Carubv10000772m.g, Carubv10000980m.g, Carubv10001507m.g, Carubv10001558m.g, Carubv10002113m.g, Carubv10002460m.g, Carubv10002700m.g, Carubv10002877m.g, Carubv10002989m.g, Carubv10003017m.g, Carubv10003028m.g, Carubv10003100m.g, Carubv10003129m.g, Carubv10003201m.g, Carubv10003510m.g, Carubv10003611m.g, Carubv10003714m.g, Carubv10004063m.g, Carubv10004102m.g, Carubv10004317m.g, Carubv10004668m.g,
Carubv10005554m.g, Carubv10005634m.g, Carubv10005663m.g, Carubv10005668m.g, Carubv10006222m.g, Carubv10006416m.g, Carubv10006439m.g, Carubv10006533m.g, Carubv10007091m.g, Carubv10007152m.g, Carubv10007375m.g, Carubv10007740m.g, Carubv10008273m.g, Carubv10008712m.g, Carubv10008965m.g, Carubv10009171m.g, Carubv10009637m.g, Carubv10009726m.g, Carubv10009886m.g, Carubv10009984m.g, Carubv10010940m.g, Carubv10010989m.g, Carubv10011390m.g, Carubv10011416m.g, Carubv10011548m.g,
Carubv10011591m.g, Carubv10011779m.g, Carubv10011876m.g, Carubv10011994m.g, Carubv10012032m.g, Carubv10012163m.g, Carubv10012202m.g, Carubv10012277m.g, Carubv10012281m.g, Carubv10012312m.g, Carubv10012506m.g, Carubv10012728m.g, Carubv10013390m.g, Carubv10013455m.g, Carubv10013659m.g, Carubv10013735m.g, Carubv10014047m.g, Carubv10014631m.g, Carubv10014789m.g, Carubv10015034m.g, Carubv10015339m.g, Carubv10015481m.g, Carubv10015701m.g, Carubv10016093m.g, Carubv10016107m.g,
Carubv10016443m.g, Carubv10017398m.g, Carubv10017596m.g, Carubv10017735m.g, Carubv10017922m.g, Carubv10018121m.g, Carubv10018192m.g, Carubv10018764m.g, Carubv10019165m.g, Carubv10019166m.g, Carubv10019376m.g, Carubv10019730m.g, Carubv10019760m.g, Carubv10019834m.g, Carubv10019959m.g, Carubv10020041m.g, Carubv10020140m.g, Carubv10020141m.g, Carubv10020191m.g, Carubv10020536m.g, Carubv10020537m.g, Carubv10020938m.g, Carubv10021516m.g, Carubv10021691m.g, Carubv10021871m.g,
Carubv10021986m.g, Carubv10022068m.g, Carubv10022329m.g, Carubv10023410m.g, Carubv10023452m.g, Carubv10023654m.g, Carubv10024155m.g, Carubv10024171m.g, Carubv10024687m.g, Carubv10025099m.g, Carubv10025233m.g, Carubv10025280m.g, Carubv10025483m.g, Carubv10025635m.g, Carubv10026288m.g, Carubv10026370m.g, Carubv10026552m.g, Carubv10026774m.g, Carubv10026828m.g, Carubv10027043m.g, Carubv10027111m.g, Carubv10027129m.g, Carubv10027225m.g, Carubv10027425m.g, Carubv10027518m.g,
Carubv10027704m.g, Carubv10027753m.g, Carubv10027919m.g, Carubv10028142m.g, Carubv10028376m.g, Carubv10028539m.g, Carubv10028566m.g, Carubv10028623m.g
